DNA damage response > base excision repair (BER) > methyladenine-DNA glycosylase (MAG)
Malus domestica, MapMan bin assignment (PLAZA 5.0)

Identifier: 14.5.3
Parent bin: DNA damage response > base excision repair (BER)

Genes assigned to this bin (1):
- MD14G1054600
